Nitrogen metabolism - Enterobacter ludwigii EcWSU1
KEGG pathway eec00910
Organism: Enterobacter ludwigii EcWSU1 (Prokaryotes > Bacteria > Enterobacteria > Enterobacter)
Genes are placed on KEGG's reference pathway by orthology. The organism may not use every step.
Class: Metabolism > Energy metabolism

The biological process of the nitrogen cycle is a complex interplay among different microorganisms catalyzing different reactions, where nitrogen is found in various oxidation states ranging from +5 in nitrate to -3 in ammonia. The core nitrogen cycle involves four reduction pathways and two oxidation pathways. Nitrogen fixation is the process of reducing atmospheric molecular nitrogen to ammonia, a biologically useful reduced form incorporated into amino acids and other vital compounds. The ability of fixing atmospheric nitrogen by the nitrogenase enzyme complex is present in restricted prokaryotes (diazotrophs). The other reduction pathways are assimilatory nitrate reduction and dissimilatory nitrate reduction both for conversion to ammonia, and denitrification. Denitrification is a respiration in which nitrate or nitrite is reduced as a terminal electron acceptor under low oxygen or anoxic conditions, producing gaseous nitrogen compounds (N2, NO and N2O) to the atmosphere. The two oxidation pathways are nitrification and anaerobic ammonium oxidation (anammox). Nitrification is the oxidation of ammonia (NH3) with oxygen into nitrite followed by the oxidation of nitrite into nitrate. The first step is performed by ammonia-oxidizing microorganisms (e.g., Nitrosomonas and Nitrosococcus) and the second step by nitrite-oxidizing microorganisms (e.g., Nitrobacter). Anammox is a biochemical process of oxidizing ammonium (NH4+) into dinitrogen gas (N2) using nitrite as an electron acceptor. It occurs in the anammoxosome, a membrane bound compartment inside the cytoplasm, of anammox bacteria (e.g., Planctomycetes).

## Assimilatory nitrate reduction, nitrate => ammonia (module M00531, complete in this genome)
(1) Nitrate <=> Nitrite. Nitrite + Acceptor + H2O <=> Nitrate + Reduced acceptor (R00798, EC 1.7.99.-). Catalysed by nitrate reductase / nitrite oxidoreductase, alpha subunit: narG (EcWSU1_02611), narZ (EcWSU1_02361); nitrate reductase / nitrite oxidoreductase, beta subunit: narH (EcWSU1_02610), narY (EcWSU1_02362); assimilatory nitrate reductase catalytic subunit: nasA (EcWSU1_02618); nitrate reductase gamma subunit: narI (EcWSU1_02608), narV (EcWSU1_02364).
(2) Nitrite => Ammonia. Ammonia + 3 NAD+ + 2 H2O <=> Nitrite + 3 NADH + 3 H+ (R00787, EC 1.7.1.15, 1.7.1.4). Catalysed by nitrite reductase [NAD(P)H]: nasB (EcWSU1_02619); nitrite reductase (NADH) large subunit: nirB (EcWSU1_04167); nitrite reductase (NADH) small subunit: nirD (EcWSU1_04168). Alternatively: Ammonia + 3 NADP+ + 2 H2O <=> Nitrite + 3 NADPH + 3 H+ (R00789, EC 1.7.1.4). Catalysed by nitrite reductase [NAD(P)H]: nasB.

## Further reactions
- Nitrate => Nitrite. Nitrate + Hydroquinone <=> Nitrite + Quinone + H2O (R09497, EC 1.7.5.1). Catalysed by nitrate reductase / nitrite oxidoreductase, alpha subunit: narG, narZ; nitrate reductase / nitrite oxidoreductase, beta subunit: narH, narY; nitrate reductase gamma subunit: narI, narV.
- Carbamoyl phosphate => Carbamate. ATP + Carbamate <=> ADP + Carbamoyl phosphate (R01395, EC 2.7.2.2). Catalysed by carbamate kinase: arcC (EcWSU1_00472), yahI (EcWSU1_03473).
- Ammonia => L-Glutamine. ATP + L-Glutamate + Ammonia <=> ADP + Orthophosphate + L-Glutamine (R00253, EC 6.3.1.2). Catalysed by glutamine synthetase: glnA (EcWSU1_04488).
- L-Glutamate <=> Ammonia. L-Glutamate + NADP+ + H2O <=> 2-Oxoglutarate + Ammonia + NADPH + H+ (R00248, EC 1.4.1.13, 1.4.1.4). Catalysed by glutamate dehydrogenase (NADP+): gdhA (EcWSU1_01768); glutamate synthase (NADPH) large chain: gltB (EcWSU1_04026); glutamate synthase (NADPH) small chain: gltD (EcWSU1_04027).
- L-Glutamine => L-Glutamate. 2 L-Glutamate + NADP+ <=> L-Glutamine + 2-Oxoglutarate + NADPH + H+ (R00114, EC 1.4.1.13). Catalysed by glutamate synthase (NADPH) large chain: gltB; glutamate synthase (NADPH) small chain: gltD.
- CO2 => HCO3-. HCO3- + H+ <=> CO2 + H2O (R10092, EC 4.2.1.1). Catalysed by carbonic anhydrase: can (EcWSU1_00744), cynT (EcWSU1_01886); carbonic anhydrase: cah (EcWSU1_04068).
- Hydroxylamine => Ammonia. Ammonia + NAD+ + H2O <=> Hydroxylamine + NADH + H+ (R00143, EC 1.7.99.1). Catalysed by hydroxylamine reductase: hcp (EcWSU1_01456).

## Other genes on the map
- narK (EcWSU1_02614): Nitrite extrusion protein 1 [K02575]
- narU (EcWSU1_02360): Nitrite extrusion protein 2 [K02575]
- nrtA (EcWSU1_02623): Nitrate transport protein NrtA [K15576]
- nrtB (EcWSU1_02621): Nitrate transport permease protein nrtB [K15577]
- nasD (EcWSU1_02620): Nitrate transport protein NasD [K15578; EC 7.3.2.4]

## Modules complete in this genome
- Assimilatory nitrate reduction, nitrate => ammonia (M00531)
- Dissimilatory nitrate reduction, nitrate => ammonia (M00530)
